One subsystem of AGORA2 Kallipyga massiliensis ph2, a genome-scale metabolic model of Kallipyga massiliensis ph2, version 2.01: 5 reactions and 4 genes.
Reactions are grouped by the subsystem they have in other AGORA2 strains.

1. 2-Hydroxybutyrate:NAD+ Oxidoreductase, EC 1.1.1.27
   2-Hydroxybutyrate + Nicotinamide adenine dinucleotide <-> 2-Oxobutanoate + proton + Nicotinamide adenine dinucleotide - reduced  (cytoplasm)
   Genes: g.206992.CDS.1622

2. Malonyl CoA pyruvate carboxytransferase
   Malonyl-CoA + Pyruvate <-> Acetyl-CoA + Oxaloacetate  (cytoplasm)
   Genes: g.206992.CDS.99

3. S 2 Methyl 3 oxopropanoyl CoA pyruvate carboxyltransferase
   (S)-methylmalonyl-CoA(5-) + Pyruvate <-> Oxaloacetate + Propanoyl-CoA  (cytoplasm)
   Genes: g.206992.CDS.99

4. Phosphate acetyltransferase, EC 2.3.1.8
   hydrogenphosphate + Propanoyl-CoA -> Coenzyme A + Propanoyl phosphate  (cytoplasm)
   Genes: g.206992.CDS.471

5. Propionate kinase, EC 2.7.2.1
   ADP + Propanoyl phosphate <-> ATP + Propionate  (cytoplasm)
   Genes: g.206992.CDS.398

Genes: g.206992.CDS.1622, g.206992.CDS.99, g.206992.CDS.398, g.206992.CDS.471

Subsystem: Propanoate metabolism